N(7)-methylguanine-tRNA biosynthesis in Streptomyces roseus

Class: tRNA modification. Proteins placed by automatic annotation (unreviewed entries).

Member: tRNA (guanine(46)-N(7))-methyltransferase (EC 2.1.1.33). Genes: trmB (ACS04_13930, A0A0J6XR38)
  guanosine(46) in tRNA + S-adenosyl-L-methionine = N(7)-methylguanosine(46) in tRNA + S-adenosyl-L-homocysteine [RHEA:42708]
